Organism: Streptomyces hoynatensis. Proteins placed by automatic annotation (unreviewed entries).

Member: phosphatidylglycerol--prolipoprotein diacylglyceryl transferase (EC 2.5.1.145). Genes: lgt (D7294_13075, A0A3A9Z4P6)
  L-cysteinyl-[prolipoprotein] + a 1,2-diacyl-sn-glycero-3-phospho-(1'-sn-glycerol) = an S-1,2-diacyl-sn-glyceryl-L-cysteinyl-[prolipoprotein] + sn-glycerol 1-phosphate + H(+) [RHEA:56712]

Pathway: lipoprotein biosynthesis (diacylglyceryl transfer) (protein modification) in Streptomyces hoynatensis.
